Terpenoid backbone biosynthesis in Picrophilus torridus (strain ATCC 700027 / DSM 9790 / JCM 10055 / NBRC 100828)
Subsystem of Path2Models BMID000000141080, a genome-scale metabolic model of Picrophilus torridus (strain ATCC 700027 / DSM 9790 / JCM 10055 / NBRC 100828). It holds 11 reactions and 12 genes.
The model assigns no subsystems; reactions are grouped by the KEGG pathway of their KEGG reaction, so a group may be only a fragment of its pathway. Arrows are two-way because the pipeline did not curate directions.

- H(+) + CoA + (3S)-3-hydroxy-3-methylglutaryl-CoA(5-) <=> acetoacetyl-CoA(4-) + H2O + acetyl-CoA(4-) in the intracellular. acetyl-CoA:acetoacetyl-CoA C-acetyltransferase (thioester-hydrolysing, carboxymethyl-forming) (EC 2.3.3.10, 4.1.3.5), encoded by PTO0384.
- CoA + acetoacetyl-CoA(4-) <=> 2 acetyl-CoA(4-) in the intracellular. Acetyl-CoA:acetyl-CoA C-acetyltransferase (EC 2.3.1.16, 2.3.1.9), encoded by PTO0383 or PTO1023 or PTO1188 or PTO1505.
- 2 H(+) + 2 NADH(2-) + (3S)-3-hydroxy-3-methylglutaryl-CoA(5-) <=> CoA + (R)-mevalonate + 2 NAD(+) in the intracellular. (R)-Mevalonate:NAD+ oxidoreductase (CoA-acetylating) (EC 1.1.1.88), encoded by PTO1143.
- 2 H(+) + (3S)-3-hydroxy-3-methylglutaryl-CoA(5-) + 2 NADPH <=> CoA + (R)-mevalonate + 2 NADP(+) in the intracellular. (R)-Mevalonate:NADP+ oxidoreductase (CoA acylating) (EC 1.1.1.34), encoded by PTO1143.
- Dimethylallyl diphosphate <=> Isopentenyl diphosphate in the intracellular. Isopentenyl-diphosphate delta3-delta2-isomerase (EC 5.3.3.2), encoded by PTO0496.
- H(+) + CO(2) + ADP + Isopentenyl diphosphate + phosphate <=> ATP + (R)-Mevalonate-5-diphosphate in the intracellular. ATP:(R)-5-diphosphomevalonate carboxy-lyase (adding ATP; isopentenyl-diphosphate-forming) (EC 4.1.1.33), encoded by PTO0478 or PTO1356.
- Dimethylallyl diphosphate + Isopentenyl diphosphate <=> Geranyl diphosphate + diphosphate(3-) in the intracellular. GPPSYN-RXN (EC 2.5.1.1, 2.5.1.10, 2.5.1.29), encoded by PTO0848.
- Geranyl diphosphate + Isopentenyl diphosphate <=> diphosphate(3-) + Farnesyl diphosphate in the intracellular. Geranyl-diphosphate:isopentenyl-diphosphate geranyltrans-transferase (EC 2.5.1.1, 2.5.1.10, 2.5.1.29), encoded by PTO0848.
- Farnesyl diphosphate + Isopentenyl diphosphate <=> diphosphate(3-) + Geranylgeranyl diphosphate in the intracellular. trans,trans-Farnesyl-diphosphate:isopentenyl-diphosphate farnesyltranstransferase (EC 2.5.1.29), encoded by PTO0848.
- H(+) + Geranylgeranyl diphosphate + 7 Isopentenyl diphosphate <=> 7 diphosphate(3-) + tritrans,heptacis-undecaprenyl diphosphate in the intracellular. geranylgeranyl-diphosphate:isopentenyl-diphosphate cistransferase (adding 7 isopentenyl units) (EC 2.5.1.89), encoded by PTO1378.
- Farnesyl diphosphate + 5 Isopentenyl diphosphate <=> 5 diphosphate(3-) + all-trans-Octaprenyl diphosphate in the intracellular. (2E,6E)-farnesyl-diphosphate:isopentenyl-diphosphate farnesyltranstransferase (adding 5 isopentenyl units) (EC 2.5.1.90), encoded by PTO1199.